# Adherens junction - Oryctolagus cuniculus (rabbit)
KEGG pathway ocu04520
Organism: Oryctolagus cuniculus (rabbit) (Eukaryotes > Animals > Mammals > Lagomorpha)
Genes are placed on KEGG's reference pathway by orthology. The organism may not use every step.
Class: Cellular Processes > Cellular community - eukaryotes

Cell-cell adherens junctions (AJs), the most common type of intercellular adhesions, are important for maintaining tissue architecture and cell polarity and can limit cell movement and proliferation. At AJs, E-cadherin serves as an essential cell adhesion molecules (CAMs). The cytoplasmic tail binds beta-catenin, which in turn binds alpha-catenin. Alpha-catenin is associated with F-actin bundles directly and indirectly. The integrity of the cadherin-catenin complex is negatively regulated by phosphorylation of beta-catenin by receptor tyrosine kinases (RTKs) and cytoplasmic tyrosine kinases (Fer, Fyn, Yes, and Src), which leads to dissociation of the cadherin-catenin complex. Integrity of this complex is positively regulated by beta -catenin phosphorylation by casein kinase II, and dephosphorylation by protein tyrosine phosphatases. Changes in the phosphorylation state of beta-catenin affect cell-cell adhesion, cell migration and the level of signaling beta-catenin. Wnt signaling acts as a positive regulator of beta-catenin by inhibiting beta-catenin degradation, which stabilizes beta-catenin, and causes its accumulation. Cadherin may acts as a negative regulator of signaling beta-catenin as it binds beta-catenin at the cell surface and thereby sequesters it from the nucleus. Nectins also function as CAMs at AJs, but are more highly concentrated at AJs than E-cadherin. Nectins transduce signals through Cdc42 and Rac, which reorganize the actin cytoskeleton, regulate the formation of AJs, and strengthen cell-cell adhesion.

## Interactions and regulation (reference wiring, genes placed by orthology)
* NECTIN1 group (NECTIN1, NECTIN2, NECTIN3, NECTIN4) binds NECTIN1 group.
* NECTIN1 group activates PARD3.
* NECTIN1 group acts indirectly on SRC.
* SRC activates FARP2 by phosphorylation.
* SRC acts indirectly on RAC1/RAC2.
* FARP2 activates CDC42/100344482 [CDC42].
* CDC42/100344482 [CDC42] activates WASL, WAS and IQGAP1.
* CDC42/100344482 [CDC42] acts indirectly on RAC1/RAC2.
* WASL activates ACTB/100008822 [ACTB_G1]/100341037 [ACTB_G1].
* ACTB/100008822 [ACTB_G1]/100341037 [ACTB_G1] binds ACTN1/ACTN4, VCL, TJP1 and CTNNA1/CTNNA3/CTNNA2.
* ACTN1/ACTN4 binds LMO7 and SSX2IP.
* LMO7 binds AFDN.
* AFDN binds NECTIN1 group.
* AFDN activates ACTB/100008822 [ACTB_G1]/100341037 [ACTB_G1].
* SSX2IP binds AFDN.
* CTNNA1/CTNNA3/CTNNA2 binds ACTN1/ACTN4, VCL and CTNNB1.
* VCL binds SORBS1.
* SORBS1 binds AFDN.
* WAS activates ACTB/100008822 [ACTB_G1]/100341037 [ACTB_G1].
* IQGAP1 activates ACTB/100008822 [ACTB_G1]/100341037 [ACTB_G1].
* RAC1/RAC2 activates IQGAP1 and WASF2/WASF1/WASF3.
* WASF2/WASF1/WASF3 activates ACTB/100008822 [ACTB_G1]/100341037 [ACTB_G1].
* CTNND1 activates RAC1 group (RAC1, CDC42, RAC2, 100344482 [CDC42]).
* RAC1 group inhibits IQGAP1.
* ACP1/100356234 [ACP1] activates CTNNB1 by dephosphorylation.
* PTPRM activates CTNNB1 and CTNND1 by dephosphorylation.
* CDH1 binds CDH1 and CTNNB1.
* CSNK2A1/CSNK2A2/CSNK2B activates CTNNB1 by phosphorylation.
* RHOA group (RHOA, 100343368 [RHOA], 100343680 [RHOA], 100346856 [RHOA], 100348967 [RHOA], 100356250 [RHOA], 127489660 [RHOA]) activates ACTB/100008822 [ACTB_G1]/100341037 [ACTB_G1].
* PTPRB activates CTNNB1 by dephosphorylation.
* PTPRF activates CTNNB1 by dephosphorylation.
* PTPN1 activates CTNNB1 by dephosphorylation.
* PTPN6 activates CTNND1 by dephosphorylation.
* PTPRJ activates CTNND1 by dephosphorylation.
* CTNND1 inhibits RHOA group.
* TCF7 group (TCF7, TCF7L1, TCF7L2, LEF1) binds CTNNB1.
* IGF1R inhibits CTNNB1 by phosphorylation.
* CTNNB1 activates CTNNB1.
* CDH1 dissociates from CDH1 and CTNNB1.
* IQGAP1 inhibits CTNNB1.
* SRC inhibits CTNNB1 by phosphorylation.
* YES1 inhibits CTNND1 by phosphorylation.
* YES1 activates FYN and FER by phosphorylation.
* FER inhibits CTNNB1 and CTNND1 by phosphorylation.
* FYN inhibits CTNNB1 and CTNND1 by phosphorylation.
* CTNNA1/CTNNA3/CTNNA2 dissociates from CTNNB1 and ACTB/100008822 [ACTB_G1]/100341037 [ACTB_G1].
* CTNNA1/CTNNA3/CTNNA2 binds TJP1 and AFDN.
* ACTB/100008822 [ACTB_G1]/100341037 [ACTB_G1] binds AFDN.
* CDH5 binds CDH5.
* CDH5 binds CTNNB1.
* CTNNB1 binds CCM2.
* CCM2 binds PDCD10 and SMURF1/SMURF2.
* SMURF1/SMURF2 inhibits RHOA group by ubiquitination.
* RHOA group activates ROCK1/ROCK2.
* ROCK1/ROCK2 activates MYL2 group (MYL2, MYL7, MYL9, MYL10, MYL11, 100345591 [MYL12], 100346112 [MYL12]) by phosphorylation.
* MET inhibits CTNND1 and CTNNB1 by phosphorylation.
* EGFR/ERBB2 inhibits CTNND1 and CTNNB1 by phosphorylation.
* EGFR/ERBB2 acts indirectly on MAPK1/MAPK3.
* MAPK1/MAPK3 acts indirectly on SNAI2.
* FGFR1 acts indirectly on SNAI1/100352102 [SNAI1]/127491099 [SNAI1].
* TGFBR2/TGFBR1 acts indirectly on SNAI1/100352102 [SNAI1]/127491099 [SNAI1] and the complex of SMAD4 + SMAD3.
* HEG1 binds KRIT1.
* KRIT1 binds CCM2 and RAP1A/RAP1B.
* RAP1A/RAP1B binds the complex of RASIP1 + RADIL.
* ARHGAP29 binds RASIP1.
* ARHGAP29 inhibits RHOA group.
* RASIP1 binds the complex of RASIP1 + RADIL.
* MAP3K7 activates NLK by phosphorylation.

## Genes
* EGFR (100008806): epidermal growth factor receptor [K04361; EC 2.7.10.1]
* 100008822: actin beta/gamma 1 [K05692]
* INSR (100008911): insulin receptor [K04527; EC 2.7.10.1]
* CDC42 (100008965): cell division cycle 42 [K04393]
* ROCK1 (100009220): Rho associated coiled-coil containing protein kinase 1 [K04514; EC 2.7.11.39]
* ACTB (100009272): actin beta [K05692]
* MYL11 (100009542): myosin regulatory light chain 2, skeletal muscle isoform type 2 [K12758]
* ERBB2 (100009554): erb-b2 receptor tyrosine kinase 2 [K05083; EC 2.7.10.1]
* CTNNB1 (100125985): catenin beta 1 [K02105]
* MET (100126565): MET proto-oncogene, receptor tyrosine kinase [K05099; EC 2.7.10.1]
* IGF1R (100144342): insulin like growth factor 1 receptor [K05087; EC 2.7.10.1]
* CSNK2B (100301531): casein kinase 2 beta [K03115]
* CSNK2A1 (100301533): casein kinase 2 alpha 1 [K03097; EC 2.7.11.1]
* CTNNA1 (100328952): catenin alpha 1 [K05691]
* CSNK2A2 (100337973): casein kinase 2 alpha 2 [K03097; EC 2.7.11.1]
* TCF7 (100339216): transcription factor 7 (T-cell specific, HMG-box) [K02620]
* FARP2 (100339286): FERM, ARH/RhoGEF and pleckstrin domain protein 2 [K06082]
* FYN (100339741): FYN proto-oncogene, Src family tyrosine kinase [K05703; EC 2.7.10.2]
* RAC1 (100339873): ras-related C3 botulinum toxin substrate 1 (rho family, small GTP binding protein Rac1) [K04392]
* RAP1B (100339891): RAP1B, member of RAS oncogene family [K07836]
* TCF7L1 (100340471): transcription factor 7 like 1 [K04490]
* CREBBP (100340619): CREB binding protein [K04498; EC 2.3.1.48]
* RHOA (100340661): ras homolog family member [K04513]
* CDH5 (100341002): cadherin-5 isoform X1 [K06533]
* PDCD10 (100341025): programmed cell death 10 [K18269]
* 100341037: actin beta/gamma 1 [K05692]
* ACTN1 (100341378): alpha-actinin-1 isoform X1 [K05699]
* NECTIN1 (100341399): nectin-1 [K06081]
* SSX2IP (100341443): synovial sarcoma, X breakpoint 2 interacting protein [K06085]
* MYL10 (100341579): myosin regulatory light chain 10 [K12756]
* SRC (100341599): SRC proto-oncogene, non-receptor tyrosine kinase [K05704; EC 2.7.10.2]
* SMAD4 (100342294): SMAD family member 4 [K04501]
* CCM2 (100343215): cerebral cavernous malformations 2 [K26416]
* CTNNA3 (100343241): catenin alpha 3 [K05691]
* LMO7 (100343307): LIM domain only protein 7 isoform X12 [K06084]
* 100343368: transforming protein RhoA-like [K04513]
* MYL9 (100343384): myosin light chain 9 [K12755]
* MAP3K7 (100343571): mitogen-activated protein kinase kinase kinase 7 [K04427; EC 2.7.11.25]
* 100343680: transforming protein RhoA-like [K04513]
* TGFBR2 (100344335): transforming growth factor beta receptor 2 [K04388; EC 2.7.11.30]
* KRIT1 (100344408): KRIT1, ankyrin repeat containing [K17705]
* 100344482: cell division control protein 42 homolog [K04393]
* IQGAP1 (100344867): IQ motif containing GTPase activating protein 1 [K16848]
* PARD3 (100345030): par-3 family cell polarity regulator [K04237]
* 100345591: myosin regulatory light chain 12B [K12757]
* TGFBR1 (100345812): transforming growth factor beta receptor 1 [K04674; EC 2.7.11.30]
* SNAI2 (100346095): snail family transcriptional repressor 2 [K05706]
* 100346112: myosin regulatory light polypeptide 9 [K12757]
* AFDN (100346256): afadin, adherens junction formation factor [K05702]
* SMAD3 (100346303): SMAD family member 3 [K23605]
* TJP1 (100346390): tight junction protein 1 [K05701]
* YES1 (100346628): tyrosine-protein kinase Yes [K05705; EC 2.7.10.2]
* ROCK2 (100346837): Rho associated coiled-coil containing protein kinase 2 [K17388; EC 2.7.11.39]
* 100346856: transforming protein RhoA-like [K04513]
* WASL (100347053): actin nucleation-promoting factor WASL isoform X1 [K23612]
* MAPK1 (100347345): mitogen-activated protein kinase 1 [K04371; EC 2.7.11.24]
* PTPRJ (100347798): receptor-type tyrosine-protein phosphatase eta [K05698; EC 3.1.3.48]
* MAPK3 (100348561): mitogen-activated protein kinase 3 [K04371; EC 2.7.11.24]
* NECTIN4 (100348580): poliovirus receptor-related 4 [K06593]
* PTPN6 (100348648): protein tyrosine phosphatase, non-receptor type 6 [K05697; EC 3.1.3.48]
* WASF1 (100348657): WAS protein family, member 1 [K05753]
* NLK (100348930): nemo like kinase [K04468; EC 2.7.11.24]
* 100348967: transforming protein RhoA-like [K04513]
* SNAI1 (100350709): zinc finger protein SNAI1 isoform X1 [K05707]
* NECTIN3 (100350924): nectin-3 isoform X1 [K06592]
* PTPRB (100350989): receptor-type tyrosine-protein phosphatase beta isoform X1 [K05694; EC 3.1.3.48]
* ACTN4 (100351066): alpha-actinin-4 isoform X1 [K05699]
* RAP1A (100351588): RAP1A, member of RAS oncogene family [K04353]
* ARHGAP29 (100351674): rho GTPase-activating protein 29 isoform X2 [K20644]
* FGFR1 (100351861): fibroblast growth factor receptor 1 [K04362; EC 2.7.10.1]
* 100352102: zinc finger protein SNAI1 [K05707]
* CTNNA2 (100352391): catenin alpha 2 [K05691]
* LEF1 (100352691): lymphoid enhancer binding factor 1 [K04492]
* HEG1 (100353037): protein HEG [K24472]
* MYL2 (100353304): myosin light chain 2 [K10351]
* SMURF1 (100353573): SMAD specific E3 ubiquitin protein ligase 1 [K04678; EC 2.3.2.26]
* WASF3 (100353601): WAS protein family, member 3 [K06083]
* RADIL (100353636): Ras-associating and dilute domain-containing protein [K26418]
* SORBS1 (100353957): sorbin and SH3 domain-containing protein 1 isoform X1 [K06086]
* EP300 (100354135): E1A binding protein p300 [K04498; EC 2.3.1.48]
* PTPRF (100354193): receptor-type tyrosine-protein phosphatase F isoform X1 [K05695; EC 3.1.3.48]
* ACP1 (100354330): acid phosphatase 1, soluble [K14394; EC 3.1.3.2, 3.1.3.48]
* WAS (100354471): actin nucleation-promoting factor WAS isoform X4 [K05747]
* PTPN1 (100354834): tyrosine-protein phosphatase non-receptor type 1 [K05696; EC 3.1.3.48]
* WASF2 (100355636): WAS protein family, member 2 [K05748]
* 100356234: low molecular weight phosphotyrosine protein phosphatase [K14394; EC 3.1.3.2, 3.1.3.48]
* 100356250: transforming protein RhoA-like [K04513]
* RAC2 (100356520): ras-related C3 botulinum toxin substrate 2 (rho family, small GTP binding protein Rac2) [K07860]
* CDH1 (100356548): cadherin 1 [K05689]
* PTPRM (100356969): receptor-type tyrosine-protein phosphatase mu isoform X4 [K05693; EC 3.1.3.48]
* VCL (100357160): vinculin [K05700]
* NECTIN2 (100357545): nectin-2 isoform X1 [K06531]
* SMURF2 (100358121): SMAD specific E3 ubiquitin protein ligase 2 [K04678; EC 2.3.2.26]
* TCF7L2 (100358378): transcription factor 7 like 2 [K04491]
* FER (100358428): tyrosine-protein kinase Fer isoform X5 [K08889; EC 2.7.10.2]
* CTNND1 (100358667): catenin delta 1 [K05690]
* RASIP1 (100358923): Ras-interacting protein 1 [K26417]
* 127489660: transforming protein RhoA-like [K04513]
* 127491099: zinc finger protein SNAI1 [K05707]
* MYL7 (127492634): myosin regulatory light chain 7 [K12754]

## Related pathways
* MAPK signaling pathway; Cytokine-cytokine receptor interaction; Wnt signaling pathway; TGF-beta signaling pathway; Tight junction; Regulation of actin cytoskeleton

## References
* Nelson WJ and Nusse R. Convergence of Wnt, beta-catenin, and cadherin pathways. Science 303:1483-7 (2004) doi:10.1126/science.1094291
* Potter E et al. The cadherin-catenin system: implications for growth and differentiation of endocrine tissues. Endocr Rev 20:207-39 (1999) doi:10.1210/edrv.20.2.0362
* Beavon IR. The E-cadherin-catenin complex in tumour metastasis: structure, function and regulation. Eur J Cancer 36:1607-20 (2000) doi:10.1016/S0959-8049(00)00158-1
* Reynolds AB and Roczniak-Ferguson A. Emerging roles for p120-catenin in cell adhesion and cancer. Oncogene 23:7947-56 (2004) doi:10.1038/sj.onc.1208161
* Angst BD et al. The cadherin superfamily: diversity in form and function. J Cell Sci 114:629-41 (2001)
* Lilien J et al. Turn-off, drop-out: functional state switching of cadherins. Dev Dyn 224:18-29 (2002) doi:10.1002/dvdy.10087
* Piedra J et al. p120 Catenin-associated Fer and Fyn tyrosine kinases regulate beta-catenin Tyr-142 phosphorylation and beta-catenin-alpha-catenin Interaction. Mol Cell Biol 23:2287-97 (2003) doi:10.1128/MCB.23.7.2287-2297.2003
* Conacci-Sorrell M et al. Autoregulation of E-cadherin expression by cadherin-cadherin interactions: the roles of beta-catenin signaling, Slug, and MAPK. J Cell Biol 163:847-57 (2003) doi:10.1083/jcb.200308162
* Ciruna B and Rossant J. FGF signaling regulates mesoderm cell fate specification and morphogenetic movement at the primitive streak. Dev Cell 1:37-49 (2001) doi:10.1016/S1534-5807(01)00017-X
* Peinado H et al. Transforming growth factor beta-1 induces snail transcription factor in epithelial cell lines: mechanisms for epithelial mesenchymal transitions. J Biol Chem 278:21113-23 (2003) doi:10.1074/jbc.M211304200
* Labbe E et al. Association of Smads with lymphoid enhancer binding factor 1/T cell-specific factor mediates cooperative signaling by the transforming growth factor-beta and wnt pathways. Proc Natl Acad Sci U S A 97:8358-63 (2000) doi:10.1073/pnas.150152697
* Nakanishi H and Takai Y. Roles of nectins in cell adhesion, migration and polarization. Biol Chem 385:885-92 (2004) doi:10.1515/BC.2004.116
* Irie K et al. Roles and modes of action of nectins in cell-cell adhesion. Semin Cell Dev Biol 15:643-56 (2004) doi:10.1016/j.semcdb.2004.09.002
